MYOZ2: predicted functional interactions
Reactome functional interaction network. Organism: Homo sapiens.

MYOZ2 has a predicted functional interaction (classifier score) with TCAP (0.90).